Pyrimidine salvage in Qipengyuania flava 21-3

Genome GCF_008932225.1 (Alphaproteobacteria); 5 of 11 orthologous groups present.

- Cdd, Cytidine deaminase (COG0295; EC 3.5.4.5): D0Y83_RS05390 (WP_151885223.1, 134 aa)
  (1) cytidine + H2O + H(+) = uridine + NH4(+). (2) 2'-deoxycytidine + H2O + H(+) = 2'-deoxyuridine + NH4(+)
- SsnA, Cytosine deaminase (COG0402; EC 3.5.4.1): D0Y83_RS08390 (WP_151885576.1, 519 aa)
  cytosine + H2O + H(+) = uracil + NH4(+)
- NrdB, Ribonucleotide reductase beta subunit (COG0208; EC 1.17.4.1): D0Y83_RS04465 (WP_094063952.1, 353 aa)
  a 2'-deoxyribonucleoside 5'-diphosphate + [thioredoxin]-disulfide + H2O = a ribonucleoside 5'-diphosphate + [thioredoxin]-dithiol
- NrdA, Ribonucleotide reductase alpha subunit (COG0209; EC 1.17.4.1): D0Y83_RS04435 (WP_067465791.1, 674 aa)
  a 2'-deoxyribonucleoside 5'-diphosphate + [thioredoxin]-disulfide + H2O = a ribonucleoside 5'-diphosphate + [thioredoxin]-dithiol
- Tdk, Thymidine kinase (COG1435; EC 2.7.1.21): D0Y83_RS14270 (WP_151886254.1, 192 aa)
  thymidine + ATP = dTMP + ADP + H(+)
Not found in this genome: Upp (COG0035), PyrR (COG2065), Udk (COG0572), DeoA (COG0213), Udp (COG2820), URH1 (COG1957)
